MapMan bin: Cell cycle organisation > cytokinesis > endoplasmic reticulum (ER) reorganisation > ER-associated protein (Reticulon)
Species: Coffea canephora
Database: MapMan bin assignment (PLAZA 5.0)
Identifier: 13.4.5.1
Parent bin: Cell cycle organisation > cytokinesis > endoplasmic reticulum (ER) reorganisation

Genes assigned to this bin (11):
Cc11_g09690, Cc08_g15440, Cc06_g01750, Cc03_g16070, Cc03_g08140, Cc02_g05440, Cc00_g05870, Cc02_g38680, Cc02_g02180, Cc01_g15570, Cc04_g06870
